Organism: Sus scrofa
Source: Rat Genome Database Pathway Ontology annotations
Evidence codes: ISO sequence orthology

Genes annotated directly: ISO from SMPDB (41):
PLCG1, KRAS, MAP2K3, MAP2K7, IL5, SOS1, IL3, NRAS, VAV3, IL13, PLA2G4A, RAC1, AKT1, LCP2, MAP2K2, FCER1A, CSF2, RAF1, HRAS, MS4A2, FYN, IL4, MAPK1, TNF, BTK,
MAP2K6, PIK3CA, FCER1G, MAPK8, MAPK14, SYK, MAP2K4, PDK1, PRKCA, MAP2K1, GAB2, GRB2, PIK3R1, INPP5D, LYN, LAT

Pathway: Fc epsilon receptor mediated signaling pathway
The signaling cascade initiated by an activated Fc epsilon receptor. Fc receptors are classified by the type of antibody they recognize; thus, Fc epsilon receptors bind IgE antibody.
Identifier: PW:0001151
Parent terms: is a Fc receptor mediated signaling pathway
